Organism: Seohaeicola zhoushanensis. Proteins placed by automatic annotation (unreviewed entries).

Member: phosphatidylglycerol--prolipoprotein diacylglyceryl transferase (EC 2.5.1.145). Genes: lgt (GCM10017056_27720, A0A8J3GXP6)
  L-cysteinyl-[prolipoprotein] + a 1,2-diacyl-sn-glycero-3-phospho-(1'-sn-glycerol) = an S-1,2-diacyl-sn-glyceryl-L-cysteinyl-[prolipoprotein] + sn-glycerol 1-phosphate + H(+) [RHEA:56712]

Pathway: lipoprotein biosynthesis (diacylglyceryl transfer) (protein modification) in Seohaeicola zhoushanensis.
